Organism: Maricaulis salignorans. Proteins placed by automatic annotation (unreviewed entries).

Member: 3-hydroxyisobutyrate dehydrogenase (EC 1.1.1.31). Genes: SAMN04488568_103175 (A0A1G9PBE8)
  3-hydroxy-2-methylpropanoate + NAD(+) = 2-methyl-3-oxopropanoate + NADH + H(+) [RHEA:17681]

Pathway: L-valine degradation (amino-acid degradation) in Maricaulis salignorans.
